A KEGG organism pathway
Organism: Burkholderia cenocepacia H111 (Prokaryotes > Bacteria > Betaproteobacteria > Burkholderia)
Projected from a reference pathway through KEGG orthologs, so not all of it need apply to this organism.

Reaction sequence 1:
(1) D-Glucose 1-phosphate => dTDP-glucose. dTTP + D-Glucose 1-phosphate <=> Diphosphate + dTDP-glucose (R02328, EC 2.7.7.24). Catalysed by glucose-1-phosphate thymidylyltransferase: rmlA (I35_0730).
(2) dTDP-glucose => dTDP-4-oxo-6-deoxy-D-glucose. dTDP-glucose <=> dTDP-4-oxo-6-deoxy-D-glucose + H2O (R06513, EC 4.2.1.46). Catalysed by dTDP-glucose 4,6-dehydratase: rmlB (I35_0729).
(3) dTDP-4-oxo-6-deoxy-D-glucose <=> dTDP-4-dehydro-beta-L-rhamnose (R06514, EC 5.1.3.13). Catalysed by dTDP-4-dehydrorhamnose 3,5-epimerase: rmlC (I35_0731).
(4) dTDP-4-dehydro-beta-L-rhamnose => dTDP-L-rhamnose. dTDP-L-rhamnose + NADP+ <=> dTDP-4-dehydro-beta-L-rhamnose + NADPH + H+ (R02777, EC 1.1.1.133). Catalysed by dTDP-4-dehydrorhamnose reductase: I35_0732, I35_7102.

Reaction sequence 2:
(1) GDP-mannose => GDP-4-dehydro-6-deoxy-D-mannose. GDP-mannose <=> GDP-4-dehydro-6-deoxy-D-mannose + H2O (R00888, EC 4.2.1.47). Catalysed by GDPmannose 4,6-dehydratase: gca (I35_4923).
(2) GDP-4-dehydro-6-deoxy-D-mannose => GDP-6-deoxy-D-talose. GDP-6-deoxy-D-talose + NAD+ <=> GDP-4-dehydro-6-deoxy-D-mannose + NADH + H+ (R03396, EC 1.1.1.135). Catalysed by GDP-6-deoxy-D-talose 4-dehydrogenase: I35_4922. Alternatively: GDP-6-deoxy-D-talose + NADP+ <=> GDP-4-dehydro-6-deoxy-D-mannose + NADPH + H+ (R03398, EC 1.1.1.135). Catalysed by GDP-6-deoxy-D-talose 4-dehydrogenase: I35_4922.

Reaction sequence 3:
(1) UDP-N-acetyl-alpha-D-glucosamine <=> UDP-N-acetyl-D-mannosamine (R00420, EC 5.1.3.14). Catalysed by UDP-N-acetylglucosamine 2-epimerase (non-hydrolysing): I35_4282, I35_0738, wecB (I35_1223).
(2) UDP-N-acetyl-D-mannosamine => UDP-N-acetyl-D-mannosaminouronate. UDP-N-acetyl-D-mannosamine + 2 NAD+ + H2O <=> UDP-N-acetyl-D-mannosaminouronate + 2 NADH + 2 H+ (R03317, EC 1.1.1.336). Catalysed by UDP-N-acetyl-D-mannosaminuronic acid dehydrogenase: I35_4283.

Further reactions:
UDP-glucose => UDP-glucuronate. UDP-glucose + H2O + 2 NAD+ <=> UDP-glucuronate + 2 NADH + 2 H+ (R00286, EC 1.1.1.22). Catalysed by UDPglucose 6-dehydrogenase: udg (I35_0917), bceC (I35_4769), I35_5869.
CDP-4-dehydro-6-deoxy-D-glucose => CDP-4-dehydro-3,6-dideoxy-D-glucose. CDP-4-dehydro-3,6-dideoxy-D-glucose + NAD+ + H2O <=> CDP-4-dehydro-6-deoxy-D-glucose + NADH + H+ (R03391, EC 1.17.1.1). Catalysed by CDP-4-dehydro-6-deoxyglucose reductase, E3: I35_2560.
CDP-4-dehydro-6-deoxy-D-glucose => CDP-4-dehydro-3,6-dideoxy-D-glucose. CDP-4-dehydro-3,6-dideoxy-D-glucose + NADP+ + H2O <=> CDP-4-dehydro-6-deoxy-D-glucose + NADPH + H+ (R03392, EC 1.17.1.1). Catalysed by CDP-4-dehydro-6-deoxyglucose reductase, E3: I35_2560.
D-Mannose 1-phosphate <=> GDP-mannose. GTP + D-Mannose 1-phosphate <=> Diphosphate + GDP-mannose (R00885, EC 2.7.7.13). Catalysed by mannose-1-phosphate guanylyltransferase / mannose-6-phosphate isomerase: bceA (I35_4767), manC (I35_5190), manC (I35_0625), I35_0733.
D-Glucose 1-phosphate <=> UDP-glucose. UTP + D-Glucose 1-phosphate <=> Diphosphate + UDP-glucose (R00289, EC 2.7.7.9). Catalysed by UTP--glucose-1-phosphate uridylyltransferase: gtaB (I35_4929), galU (I35_1345).
N-Acetyl-alpha-D-glucosamine 1-phosphate => UDP-N-acetyl-alpha-D-glucosamine. UTP + N-Acetyl-alpha-D-glucosamine 1-phosphate <=> Diphosphate + UDP-N-acetyl-alpha-D-glucosamine (R00416, EC 2.7.7.23). Catalysed by bifunctional UDP-N-acetylglucosamine pyrophosphorylase / glucosamine-1-phosphate N-acetyltransferase: glmU (I35_3056).

Other genes on the map:
galE (I35_0755): UDP-glucose 4-epimerase [K01784; EC 5.1.3.2]

Name of this pathway: O-Antigen nucleotide sugar biosynthesis - Burkholderia cenocepacia H111
KEGG pathway bceo00541
Class: Metabolism > Glycan biosynthesis and metabolism

Modules complete in this genome:
CMP-KDO biosynthesis, ribulose-5P => CMP-KDO (M00063)
ADP-LDmanHep biosynthesis, sedoheptulose-7P => ADP-LDmanHep (M00064)
dTDP-L-Rha biosynthesis, Glc-1P => dTDP-L-Rha (M00793)
UDP-ManNAcA biosynthesis, UDP-GlcNAc => UDP-ManNAcA (M01014)
GDP-6-deoxy-Tal biosynthesis, GDP-Man => GDP-6-deoxy-Tal (M01019)
